# Moraxella catarrhalis BBH18

Carbohydrate-active enzymes of this genome, by CAZy family (locus or protein name [GenBank protein]).
Taxonomy ID: 1236608
Lineage: cellular organisms; Bacteria; Pseudomonadati; Pseudomonadota; Gammaproteobacteria; Moraxellales; Moraxellaceae; Moraxella; Moraxella catarrhalis
Glycoside Hydrolases (GH) in 6 proteins; GlycosylTransferases (GT) in 12 proteins; Carbohydrate Esterases (CE) in 1 proteins; Carbohydrate-Binding Modules (CBM) in 2 proteins

GH3 (1): MCR_0263 [ADG60535.1]
GH23 (2): MCR_0681 [ADG60949.1]; MCR_1445 [ADG61702.1]
GH23+CBM50+CBM50+CBM50+CBM50 (1): MCR_1003 [ADG61268.1]
GH103 (2): MCR_0196 (MltB) [ADG60468.1]; MCR_0926 [ADG61191.1]
GT2+GT2 (1): MCR_1093 (Lgt3) [ADG61358.1]
GT4 (2): MCR_1069 [ADG61334.1]; MCR_1095 (Lgt1) [ADG61360.1]
GT19 (1): MCR_1164 (LpxB) [ADG61428.1]
GT25 (1): MCR_1094 (Lgt2b/C) [ADG61359.1]
GT28 (1): MCR_0280 (MurG) [ADG60552.1]
GT30 (1): MCR_1375 (KdtA) [ADG61633.1]
GT32 (1): MCR_1096 (Lgt5) [ADG61361.1]
GT51 (3): MCR_0439 (Pbp1A) [ADG60711.1]; MCR_0625 (Pbp1B) [ADG60895.1]; MCR_1159 (MtgA) [ADG61423.1]
GT119 (1): MCR_1538 (FtsW) [ADG61795.1]
CE11 (1): MCR_0431 (LpxC) [ADG60703.1]
CBM50 (1): MCR_1551 [ADG61808.1]